MapMan bin: Phytohormone action > jasmonic acid > perception and signal transduction > receptor complex > component COI
Species: Ceratophyllum demersum
Database: MapMan bin assignment (PLAZA 5.0)
Identifier: 11.7.2.1.1
Parent bin: Phytohormone action > jasmonic acid > perception and signal transduction > receptor complex

Genes assigned to this bin (2):
- CDE02G1856
- CDE04G2854
